Organism: Cucumis sativus L.
Source: MapMan bin assignment (PLAZA 5.0)

Genes assigned to this bin (2):
- CsaV3_3G048280
- CsaV3_6G044640

MapMan bin: Carbohydrate metabolism > gluconeogenesis > phosphoenolpyruvate carboxykinase
Identifier: 3.10.1
Parent bin: Carbohydrate metabolism > gluconeogenesis
